Glycosphingolipid biosynthesis - ganglio series - Vigna unguiculata (cowpea)
KEGG pathway vun00604
Organism: Vigna unguiculata (cowpea) (Eukaryotes > Plants > Eudicots > Pea family)
Projected from a reference pathway through KEGG orthologs, so not all of it need apply to this organism.
Class: Metabolism > Glycan biosynthesis and metabolism

Reactions:
* GM1 => GM2. GM1 + H2O <=> GM2 + D-Galactose (R06010, EC 3.2.1.23). Catalysed by beta-galactosidase: BGAL17 (114185199).
* GM2 => GM3. GM2 + H2O <=> GM3 + N-Acetyl-D-galactosamine (R06004, EC 3.2.1.52). Catalysed by hexosaminidase: 114163913, HEXO1 (114185204), 114192397, 114194795.
